Organism: Silicimonas algicola KC90, genome GCF_003970735.1 (Alphaproteobacteria); 6 of 12 orthologous groups of one pathway present.

- RlmE, 23S rRNA U2552 (ribose-2'-O)-methylase RlmE/FtsJ (COG0293; EC 2.1.1.166): EF888_RS03650 (WP_109757499.1, 233 aa)
  uridine(2552) in 23S rRNA + S-adenosyl-L-methionine = 2'-O-methyluridine(2552) in 23S rRNA + S-adenosyl-L-homocysteine + H(+)
- RlmH, 23S rRNA pseudoU1915 N3-methylase RlmH (COG1576; EC 2.1.1.177): EF888_RS01955 (WP_109757203.1, 155 aa)
  pseudouridine(1915) in 23S rRNA + S-adenosyl-L-methionine = N(3)-methylpseudouridine(1915) in 23S rRNA + S-adenosyl-L-homocysteine + H(+)
- RlmK, 23S rRNA G2069 N7-methylase RlmK or C1962 C5-methylase RlmI (COG1092; EC 2.1.1.264): EF888_RS12450 (WP_109758286.1, 397 aa)
  guanosine(2069) in 23S rRNA + S-adenosyl-L-methionine = N(2)-methylguanosine(2069) in 23S rRNA + S-adenosyl-L-homocysteine + H(+)
- RlmL, 23S rRNA G2445 N2-methylase RlmL (COG0116; EC 2.1.1.173): EF888_RS01320 (WP_109760520.1, 369 aa)
  guanosine(2445) in 23S rRNA + S-adenosyl-L-methionine = N(2)-methylguanosine(2445) in 23S rRNA + S-adenosyl-L-homocysteine + H(+)
- RlmN, 23S rRNA A2503 and tRNA A37 adenine C2-methylase RlmN (COG0820; EC 2.1.1.192): EF888_RS19265 (WP_109760816.1, 397 aa)
  (1) adenosine(2503) in 23S rRNA + 2 reduced [2Fe-2S]-[ferredoxin] + 2 S-adenosyl-L-methionine = 2-methyladenosine(2503) in 23S rRNA + 5'-deoxyadenosine + L-methionine + 2 oxidized [2Fe-2S]-[ferredoxin] + S-adenosyl-L-homocysteine. (2) adenosine(37) in tRNA + 2 reduced [2Fe-2S]-[ferredoxin] + 2 S-adenosyl-L-methionine = 2-methyladenosine(37) in tRNA + 5'-deoxyadenosine + L-methionine + 2 oxidized [2Fe-2S]-[ferredoxin] + S-adenosyl-L-homocysteine
- RluA, 23S rRNA- or tRNA-specific pseudouridine synthase RluA (COG0564; EC 5.4.99.28;EC 5.4.99.29): EF888_RS01275 (WP_109760527.1, 215 aa), EF888_RS05100 (WP_109757753.1, 343 aa), EF888_RS20110 (WP_109760359.1, 348 aa)
  uridine(32) in tRNA = pseudouridine(32) in tRNA; uridine(746) in 23S rRNA = pseudouridine(746) in 23S rRNA
Not found in this genome: RlmF (COG3129), RlmJ (COG2961), RlmM (COG2933), RlhA (COG0826), MrnC (COG1939), YhaM (COG3481)

Pathway or system: 23S rRNA modification.
